L-isoleucine biosynthesis in Botryosphaeria dothidea

Class: Amino-acid biosynthesis. Proteins placed by automatic annotation (unreviewed entries).

Sub-pathway: 2-oxobutanoate from L-threonine
Step 1 of 1: threonine ammonia-lyase (EC 4.3.1.19). Genes: GTA08_BOTSDO12821 (A0A8H4J478)
  L-threonine = 2-oxobutanoate + NH4(+) [RHEA:22108]

Sub-pathway: L-isoleucine from 2-oxobutanoate
Step 1 of 4: acetolactate synthase (EC 2.2.1.6). Genes: GTA08_BOTSDO05850 (A0A8H4ISM7)
  2 pyruvate + H(+) = (2S)-2-acetolactate + CO2 [RHEA:25249]
Step 2 of 4: ketol-acid reductoisomerase (NADP(+)) (EC 1.1.1.86); ketol-acid reductoisomerase [NAD(P)(+)] (EC 1.1.1.383). Genes: GTA08_BOTSDO08810 (A0A8H4IKX6)
  (2R)-2,3-dihydroxy-3-methylbutanoate + NADP(+) = (2S)-2-acetolactate + NADPH + H(+) [RHEA:22068]
  (2R,3R)-2,3-dihydroxy-3-methylpentanoate + NADP(+) = (S)-2-ethyl-2-hydroxy-3-oxobutanoate + NADPH + H(+) [RHEA:13493]
Step 3 of 4: dihydroxy-acid dehydratase (EC 4.2.1.9). Genes: GTA08_BOTSDO11714 (A0A8H4J413)
  (2R)-2,3-dihydroxy-3-methylbutanoate = 3-methyl-2-oxobutanoate + H2O [RHEA:24809]
  (2R,3R)-2,3-dihydroxy-3-methylpentanoate = (S)-3-methyl-2-oxopentanoate + H2O [RHEA:27694]
Step 3 of 4: dihydroxy-acid dehydratase (EC 4.2.1.9). Genes: GTA08_BOTSDO00595 (A0A8H4J5T8)
  (2R,3R)-2,3-dihydroxy-3-methylpentanoate = (S)-3-methyl-2-oxopentanoate + H2O [RHEA:27694]
  (2R)-2,3-dihydroxy-3-methylbutanoate = 3-methyl-2-oxobutanoate + H2O [RHEA:24809]

Not placed at a step:
Other members. Genes: GTA08_BOTSDO01155 (A0A8H4J7H0)
